Molybdopterin biosynthesis in Paragemmobacter kunshanensis

Class: Cofactor biosynthesis. Proteins placed by automatic annotation (unreviewed entries).

Member: molybdopterin synthase (EC 2.8.1.12). Genes: G5V65_00855 (A0A6M1TN14)
  2 [molybdopterin-synthase sulfur-carrier protein]-C-terminal-Gly-aminoethanethioate + cyclic pyranopterin phosphate + H2O = molybdopterin + 2 [molybdopterin-synthase sulfur-carrier protein]-C-terminal Gly-Gly + 2 H(+) [RHEA:26333]
Member: molybdopterin molybdotransferase (EC 2.10.1.1). Genes: G5V65_10580 (A0A6M1U1M9), G5V65_16065 (A0A6M1U472)
  adenylyl-molybdopterin + molybdate = Mo-molybdopterin + AMP + H(+) [RHEA:35047]
Member: GTP 3',8-cyclase (EC 4.1.99.22). Genes: moaA (G5V65_16775, A0A6M1TW39)
  GTP + AH2 + S-adenosyl-L-methionine = (8S)-3',8-cyclo-7,8-dihydroguanosine 5'-triphosphate + 5'-deoxyadenosine + L-methionine + A + H(+) [RHEA:49576]
Member: cyclic pyranopterin monophosphate synthase (EC 4.6.1.17). Genes: moaC (G5V65_10585, A0A6M1U512)
  (8S)-3',8-cyclo-7,8-dihydroguanosine 5'-triphosphate = cyclic pyranopterin phosphate + diphosphate [RHEA:49580]
Other members. Genes: moaB (G5V65_06280, A0A6M1TQL7), G5V65_11630 (A0A6M1TTE4)
